Pathway: Nitrotoluene degradation - Kitasatospora aureofaciens
KEGG pathway kau00633
Organism: Kitasatospora aureofaciens (Prokaryotes > Bacteria > Actinomycetota > Kitasatospora)
The steps and any description are KEGG's general ones. This genome's genes are matched to them by orthology.
Class: Metabolism > Xenobiotics biodegradation and metabolism

[Reactions]
* Trinitrotoluene => 4-Hydroxylamino-2,6-dinitrotoluene. Trinitrotoluene + 2 NADPH + 2 H+ <=> 4-Hydroxylamino-2,6-dinitrotoluene + 2 NADP+ + H2O (R08014, EC 1.-.-.-). Catalysed by N-ethylmaleimide reductase: B6264_26640.
* Trinitrotoluene => 4-Hydroxylamino-2,6-dinitrotoluene. Trinitrotoluene + 2 NADH + 2 H+ <=> 4-Hydroxylamino-2,6-dinitrotoluene + 2 NAD+ + H2O (R08017, EC 1.-.-.-). Catalysed by N-ethylmaleimide reductase: B6264_26640.
* Trinitrotoluene => 2-Hydroxylamino-4,6-dinitrotoluene. Trinitrotoluene + 2 NADH + 2 H+ <=> 2-Hydroxylamino-4,6-dinitrotoluene + 2 NAD+ + H2O (R08042, EC 1.-.-.-). Catalysed by N-ethylmaleimide reductase: B6264_26640.
